One subsystem of 16bestgem Ectocarpus fasciculatus MALE, a genome-scale metabolic model of Ectocarpus fasciculatus: 3 reactions and 14 genes.

1. (R)-S-Lactoylglutathione methylglyoxal-lyase (isomerizing)
   (R)-S-lactoylglutathione <-> methylglyoxal + glutathione  (cytosol)
   Genes: (E_fasciculatus_M_contig31_10434_1) or (E_fasciculatus_M_contig135_3008_1 and E_fasciculatus_M_contig24_8042_1) or (E_fasciculatus_M_contig24_8042_1) or (E_fasciculatus_M_contig135_3008_1) or (E_fasciculatus_M_contig445_13249_1) or (E_fasciculatus_M_contig41_12731_1) or (E_fasciculatus_M_contig144_3578_1) or (E_fasciculatus_M_contig2_6428_1)

2. S-(2-Hydroxyacyl)glutathione hydrolase
   (R)-S-lactoylglutathione + H2O -> H+ + glutathione + (R)-lactate  (cytosol)
   Genes: (E_fasciculatus_M_contig323_10756_1) or (E_fasciculatus_M_contig23_7749_1) or (E_fasciculatus_M_contig8_17705_1)

3. (R)-lactate:ferricytochrome-c 2-oxidoreductase
   (R)-lactate + 2 an oxidized c-type cytochrome -> pyruvate + 2 a reduced c-type cytochrome + 2 H+  (cytosol)
   Genes: (E_fasciculatus_M_contig402_12577_1) or (E_fasciculatus_M_contig57_14959_1) or (E_fasciculatus_M_contig150_4012_1) or (E_fasciculatus_M_contig390_12076_1)

Genes: E_fasciculatus_M_contig402_12577_1, E_fasciculatus_M_contig57_14959_1, E_fasciculatus_M_contig150_4012_1, E_fasciculatus_M_contig390_12076_1, E_fasciculatus_M_contig31_10434_1, E_fasciculatus_M_contig135_3008_1, E_fasciculatus_M_contig24_8042_1, E_fasciculatus_M_contig445_13249_1, E_fasciculatus_M_contig41_12731_1, E_fasciculatus_M_contig144_3578_1, E_fasciculatus_M_contig2_6428_1, E_fasciculatus_M_contig323_10756_1, E_fasciculatus_M_contig23_7749_1, E_fasciculatus_M_contig8_17705_1

Subsystem: PWY-5386-1